Organism: Mus musculus (translated from human by orthology)

Regulation collected from pathway and interaction resources:
1. Binding partners, no direction known: Skil [HPRD, SPIKE; PMID 15231748]

Target: Morc4
Identifier: Q8BMD7
Protein name: MORC family CW-type zinc finger protein 4